Organism: Marinobacter orientalis. Proteins placed by automatic annotation (unreviewed entries).

Sub-pathway: IMP from 5-formamido-1-(5-phospho-D-ribosyl)imidazole-4-carboxamide
Step 1 of 1: IMP cyclohydrolase (EC 3.5.4.10); phosphoribosylaminoimidazolecarboxamide formyltransferase (EC 2.1.2.3). Genes: purH (HIU99_02025, A0A7Y0NJL7)
  IMP + H2O = 5-formamido-1-(5-phospho-D-ribosyl)imidazole-4-carboxamide [RHEA:18445]
  (6R)-10-formyltetrahydrofolate + 5-amino-1-(5-phospho-beta-D-ribosyl)imidazole-4-carboxamide = 5-formamido-1-(5-phospho-D-ribosyl)imidazole-4-carboxamide + (6S)-5,6,7,8-tetrahydrofolate [RHEA:22192]

Sub-pathway: N(1)-(5-phospho-D-ribosyl)glycinamide from 5-phospho-alpha-D-ribose 1-diphosphate
Step 1 of 2: amidophosphoribosyltransferase (EC 2.4.2.14). Genes: purF (HIU99_08925, A0A7Y0RCI1)
  5-phospho-beta-D-ribosylamine + L-glutamate + diphosphate = 5-phospho-alpha-D-ribose 1-diphosphate + L-glutamine + H2O [RHEA:14905]
Step 2 of 2: phosphoribosylamine--glycine ligase (EC 6.3.4.13). Genes: purD (HIU99_02030, A0A7Y0NJ16)
  5-phospho-beta-D-ribosylamine + glycine + ATP = N(1)-(5-phospho-beta-D-ribosyl)glycinamide + ADP + phosphate + H(+) [RHEA:17453]

Sub-pathway: N(2)-formyl-N(1)-(5-phospho-D-ribosyl)glycinamide from N(1)-(5-phospho-D-ribosyl)glycinamide (10-formyl THF route)
Step 1 of 1: phosphoribosylglycinamide formyltransferase 1 (EC 2.1.2.2). Genes: purN (HIU99_17500, A0A7Y0WTX8)
  N(1)-(5-phospho-beta-D-ribosyl)glycinamide + (6R)-10-formyltetrahydrofolate = N(2)-formyl-N(1)-(5-phospho-beta-D-ribosyl)glycinamide + (6S)-5,6,7,8-tetrahydrofolate + H(+) [RHEA:15053]

Sub-pathway: N(2)-formyl-N(1)-(5-phospho-D-ribosyl)glycinamide from N(1)-(5-phospho-D-ribosyl)glycinamide (formate route)
Step 1 of 1: phosphoribosylglycinamide formyltransferase 2 (EC 6.3.1.21). Genes: purT (HIU99_08250, A0A7Y0RC99)
  N(1)-(5-phospho-beta-D-ribosyl)glycinamide + formate + ATP = N(2)-formyl-N(1)-(5-phospho-beta-D-ribosyl)glycinamide + ADP + phosphate + H(+) [RHEA:24829]

Sub-pathway: 5-amino-1-(5-phospho-D-ribosyl)imidazole from N(2)-formyl-N(1)-(5-phospho-D-ribosyl)glycinamide
Step 1 of 2: phosphoribosylformylglycinamidine synthase (EC 6.3.5.3). Genes: purL (HIU99_08175, A0A7Y0RC88)
  N(2)-formyl-N(1)-(5-phospho-beta-D-ribosyl)glycinamide + L-glutamine + ATP + H2O = 2-formamido-N(1)-(5-O-phospho-beta-D-ribosyl)acetamidine + L-glutamate + ADP + phosphate + H(+) [RHEA:17129]
Step 2 of 2: phosphoribosylformylglycinamidine cyclo-ligase (EC 6.3.3.1). Genes: purM (HIU99_17495, A0A7Y0WTW0)
  2-formamido-N(1)-(5-O-phospho-beta-D-ribosyl)acetamidine + ATP = 5-amino-1-(5-phospho-beta-D-ribosyl)imidazole + ADP + phosphate + H(+) [RHEA:23032]

Sub-pathway: 5-amino-1-(5-phospho-D-ribosyl)imidazole-4-carboxylate from 5-amino-1-(5-phospho-D-ribosyl)imidazole (N5-CAIR route)
Step 1 of 2: 5-(carboxyamino)imidazole ribonucleotide synthase (EC 6.3.4.18). Genes: purK (HIU99_14265, A0A7Y0REJ0)
  5-amino-1-(5-phospho-beta-D-ribosyl)imidazole + hydrogencarbonate + ATP = 5-carboxyamino-1-(5-phospho-D-ribosyl)imidazole + ADP + phosphate + 2 H(+) [RHEA:19317]
Step 2 of 2: 5-(carboxyamino)imidazole ribonucleotide mutase (EC 5.4.99.18). Genes: purE (HIU99_14260, A0A7Y0WTE0)
  5-carboxyamino-1-(5-phospho-D-ribosyl)imidazole + H(+) = 5-amino-1-(5-phospho-D-ribosyl)imidazole-4-carboxylate [RHEA:13193]

Sub-pathway: 5-amino-1-(5-phospho-D-ribosyl)imidazole-4-carboxamide from 5-amino-1-(5-phospho-D-ribosyl)imidazole-4-carboxylate
Step 1 of 2: phosphoribosylaminoimidazolesuccinocarboxamide synthase (EC 6.3.2.6). Genes: purC (HIU99_09560, A0A7Y0RCS4)
  5-amino-1-(5-phospho-D-ribosyl)imidazole-4-carboxylate + L-aspartate + ATP = (2S)-2-[5-amino-1-(5-phospho-beta-D-ribosyl)imidazole-4-carboxamido]succinate + ADP + phosphate + 2 H(+) [RHEA:22628]
Step 2 of 2: adenylosuccinate lyase (EC 4.3.2.2). Genes: purB (HIU99_10060, A0A7Y0RCY0)
  N(6)-(1,2-dicarboxyethyl)-AMP = fumarate + AMP [RHEA:16853]
  (2S)-2-[5-amino-1-(5-phospho-beta-D-ribosyl)imidazole-4-carboxamido]succinate = 5-amino-1-(5-phospho-beta-D-ribosyl)imidazole-4-carboxamide + fumarate [RHEA:23920]

Sub-pathway: formate from 10-formyl-5,6,7,8-tetrahydrofolate
Step 1 of 1: formyltetrahydrofolate deformylase (EC 3.5.1.10). Genes: purU (HIU99_14850, A0A7Y0RER1), purU (HIU99_15875, A0A7Y0WTK0)
  (6R)-10-formyltetrahydrofolate + H2O = (6S)-5,6,7,8-tetrahydrofolate + formate + H(+) [RHEA:19833]

Pathway: IMP biosynthesis via de novo pathway (purine metabolism) in Marinobacter orientalis.
